Organism: Fusobacterium ulcerans 12-1B. Proteins placed by automatic annotation (unreviewed entries).

Sub-pathway: 2-amino-4-hydroxy-6-hydroxymethyl-7,8-dihydropteridine diphosphate from 7,8-dihydroneopterin triphosphate
Step 3 of 4: dihydroneopterin aldolase (EC 4.1.2.25). Genes: HMPREF0402_02278 (H1PV35)
  7,8-dihydroneopterin = 6-hydroxymethyl-7,8-dihydropterin + glycolaldehyde [RHEA:10540]

Sub-pathway: 7,8-dihydrofolate from 2-amino-4-hydroxy-6-hydroxymethyl-7,8-dihydropteridine diphosphate and 4-aminobenzoate
Step 1 of 2: dihydropteroate synthase (EC 2.5.1.15). Genes: HMPREF0402_02275 (H1PV32)
  (7,8-dihydropterin-6-yl)methyl diphosphate + 4-aminobenzoate = 7,8-dihydropteroate + diphosphate [RHEA:19949]

Not placed at a step:
Other members. Genes: HMPREF0402_02778 (H1PWI5)

Pathway: tetrahydrofolate biosynthesis (cofactor biosynthesis) in Fusobacterium ulcerans 12-1B.
